Organism: Beta vulgaris
Source: MapMan bin assignment (PLAZA 5.0)

Genes assigned to this bin (2):
- EL10Ac3g05410
- EL10Ac2g04538

MapMan bin: Photosynthesis > photophosphorylation > photosystem II > assembly > assembly factor (PAM68)
Identifier: 1.1.1.3.14
Parent bin: Photosynthesis > photophosphorylation > photosystem II > assembly
